Tricarboxylic acid cycle in Psorophora albipes

Class: Carbohydrate metabolism. Proteins placed by automatic annotation (unreviewed entries).

Sub-pathway: isocitrate from oxaloacetate
Step 1 of 2: citrate synthase (unknown stereospecificity) (EC 2.3.3.16); citrate (Si)-synthase (EC 2.3.3.1). Genes: T1E2L3
  oxaloacetate + acetyl-CoA + H2O = citrate + CoA + H(+) [RHEA:16845]
Step 2 of 2: aconitate hydratase (EC 4.2.1.3). Genes: T1DHZ4
  citrate = D-threo-isocitrate [RHEA:10336]

Sub-pathway: succinate from succinyl-CoA (ligase route)
Step 1 of 1: succinate--CoA ligase (ADP-forming) (EC 6.2.1.5); succinate--CoA ligase (GDP-forming) (EC 6.2.1.4). Genes: T1DE80
  succinate + ATP + CoA = succinyl-CoA + ADP + phosphate [RHEA:17661]
  GTP + succinate + CoA = succinyl-CoA + GDP + phosphate [RHEA:22120]

Sub-pathway: fumarate from succinate (eukaryal route)
Step 1 of 1: succinate dehydrogenase (EC 1.3.5.1). Genes: T1E1E5
  a quinone + succinate = fumarate + a quinol [RHEA:40523]
